Organism: Deefgea piscis D17, genome GCF_013284055.1 (Betaproteobacteria); 5 of 5 orthologous groups of one pathway present.

- GcvP1, Glycine cleavage system protein P (pyridoxal-binding), N-terminal domain (COG0403; EC 1.4.4.2): HQN60_RS13015 (WP_173534056.1, 955 aa)
- GcvP2, Glycine cleavage system protein P (pyridoxal-binding), C-terminal domain (COG1003; EC 1.4.4.2): HQN60_RS13015 (WP_173534056.1, 955 aa)
- GcvT, Glycine cleavage system protein T (aminomethyltransferase) (COG0404; EC 2.1.2.10): HQN60_RS13005 (WP_173534055.1, 368 aa)
- GcvH, Glycine cleavage system protein H (lipoate-binding) (COG0509): HQN60_RS13010 (WP_173534712.1, 129 aa)
- Lpd, Dihydrolipoyl dehydrogenase (COG1249; EC 1.8.1.4): HQN60_RS02710 (WP_173532236.1, 595 aa), HQN60_RS13165 (WP_173534084.1, 477 aa)

Pathway or system: Glycine cleavage.
